One subsystem of EMBL GEMs Robiginitomaculum antarcticum DSM 21748, a genome-scale metabolic model of Robiginitomaculum antarcticum DSM 21748: 9 reactions and 6 genes.
The model file names no subsystems; reactions are grouped by the subsystem or pathway that their identifiers have in BiGG, VMH, KEGG or MetaCyc, so a group may be only a fragment of its pathway.

- Acetyl-CoA + H2O + 2,3,4,5-Tetrahydrodipicolinate → Coenzyme A + N Acetyl L 2 amino 6 oxopimelate in the cytosol. Tetrahydrodipicolinate acetyltransferase (EC 2.3.1.-, 2.3.1.89), encoded by WP_017931913.1.
- L-Glutamate + N Acetyl L 2 amino 6 oxopimelate → 2-Oxoglutarate + N6 Acetyl LL 2 6 diaminopimelate in the cytosol. Acetyl L L diaminopimelate aminotransferase, no gene assigned.
- H2O + N6 Acetyl LL 2 6 diaminopimelate ⇌ LL-2,6-Diaminoheptanedioate + Acetate in the cytosol. N6 acetyl LL 2 6 diaminoheptanedioate amidohydrolase, encoded by WP_017930245.1.
- (R)-2,3-Dihydroxy-3-methylpentanoate → H2O + R 2 Oxo 3 methylpentanoate in the cytosol. Dihydroxy acid dehydratase  2 3 dihydroxy 3 methylpentanoate, no gene assigned.
- H2O + L-Isoleucine + Nicotinamide adenine dinucleotide ⇌ H+ + Nicotinamide adenine dinucleotide - reduced + Ammonium + R 2 Oxo 3 methylpentanoate in the cytosol. Isoleucine dehydrogenase (EC 1.4.1.20, 1.4.1.9), encoded by WP_017931034.1.
- Reduced glutathione + H2O ⇌ Cys-Gly + L-Glutamate in the extracellular space. Gamma glutamyltransferase (EC 3.4.19, 3.4.19.13), encoded by WP_017931815.1.
- Carbamoyl phosphate + L Ornithine ⇌ L-Citrulline + H+ + Phosphate in the cytosol. Ornithine carbamoyltransferase (EC 2.1.3.3), encoded by WP_017931382.1.
- Reduced thioredoxin + L Methionine S oxide → H2O + L-Methionine + Oxidized thioredoxin in the cytosol. L methionine S oxide reductase  trdrd (EC 1.8.4.13, 1.8.4.14), encoded by WP_017932636.1.
- Hydrogen peroxide + L-Methionine → H2O + L Methionine S oxide in the cytosol. L methionine S oxide reductase  H2O2, encoded by WP_017932636.1.

Genes: WP_017930245.1, WP_017931913.1, WP_017931815.1, WP_017931034.1, WP_017932636.1, WP_017931382.1

Subsystem: Amino acids and related molecules